Heme O biosynthesis in Nitrincola tibetensis

Class: Porphyrin-containing compound metabolism. Proteins placed by automatic annotation (unreviewed entries).

Sub-pathway: heme O from protoheme
Step 1 of 1: heme o synthase (EC 2.5.1.141). Genes: cyoE (DN062_03150, A0A364NQB8)
  heme b + (2E,6E)-farnesyl diphosphate + H2O = Fe(II)-heme o + diphosphate [RHEA:28070]
